Gluconeogenesis in Fluoribacter dumoffii Tex-KL

Genome GCF_000236145.1 (Gammaproteobacteria); 2 of 6 orthologous groups present.

- PpsA, Phosphoenolpyruvate synthase/pyruvate phosphate dikinase (COG0574; EC 2.7.9.1;EC 2.7.9.2): KQQ_RS10465 (WP_010654150.1, 792 aa)
  pyruvate + phosphate + ATP = phosphoenolpyruvate + AMP + diphosphate + H(+); pyruvate + ATP + H2O = phosphoenolpyruvate + AMP + phosphate + 2 H(+)
- SuhB, Archaeal fructose-1,6-bisphosphatase (COG0483; EC 3.1.3.11): KQQ_RS06925 (WP_010653487.1, 261 aa)
  beta-D-fructose 1,6-bisphosphate + H2O = beta-D-fructose 6-phosphate + phosphate
Not found in this genome: PckA (COG1866), PckG (COG1274), Fbp (COG0158), FbpC (COG3855)
